Isopentenyl diphosphate biosynthesis via DXP pathway in Nitrosospira lacus

Class: Isoprenoid biosynthesis. Proteins placed by automatic annotation (unreviewed entries).

Sub-pathway: isopentenyl diphosphate from 1-deoxy-D-xylulose 5-phosphate
Step 1 of 6: 1-deoxy-D-xylulose-5-phosphate reductoisomerase (EC 1.1.1.267). Genes: dxr (EBAPG3_005445, A0A1W6SN83)
  2-C-methyl-D-erythritol 4-phosphate + NADP(+) = 1-deoxy-D-xylulose 5-phosphate + NADPH + H(+) [RHEA:13717]
Step 2 of 6: 2-C-methyl-D-erythritol 4-phosphate cytidylyltransferase (EC 2.7.7.60). Genes: ispD (EBAPG3_013625, A0A1W6SSC2)
  2-C-methyl-D-erythritol 4-phosphate + CTP + H(+) = 4-CDP-2-C-methyl-D-erythritol + diphosphate [RHEA:13429]
Step 3 of 6: 4-(cytidine 5'-diphospho)-2-C-methyl-D-erythritol kinase (EC 2.7.1.148). Genes: ispE (EBAPG3_005085, A0A1W6SN15)
  4-CDP-2-C-methyl-D-erythritol + ATP = 4-CDP-2-C-methyl-D-erythritol 2-phosphate + ADP + H(+) [RHEA:18437]
Step 4 of 6: 2-C-methyl-D-erythritol 2,4-cyclodiphosphate synthase (EC 4.6.1.12). Genes: ispF (EBAPG3_013620, A0A1W6SSF4)
  4-CDP-2-C-methyl-D-erythritol 2-phosphate = 2-C-methyl-D-erythritol 2,4-cyclic diphosphate + CMP [RHEA:23864]
Step 5 of 6: (E)-4-hydroxy-3-methylbut-2-enyl-diphosphate synthase (flavodoxin) (EC 1.17.7.3). Genes: ispG (EBAPG3_000255, A0A1W6ST16)
  (2E)-4-hydroxy-3-methylbut-2-enyl diphosphate + oxidized [flavodoxin] + H2O + 2 H(+) = 2-C-methyl-D-erythritol 2,4-cyclic diphosphate + reduced [flavodoxin] [RHEA:43604]
Step 6 of 6: 4-hydroxy-3-methylbut-2-enyl diphosphate reductase (EC 1.17.7.4). Genes: ispH (EBAPG3_002315, A0A1W6SLN1)
  dimethylallyl diphosphate + 2 oxidized [2Fe-2S]-[ferredoxin] + H2O = (2E)-4-hydroxy-3-methylbut-2-enyl diphosphate + 2 reduced [2Fe-2S]-[ferredoxin] + 2 H(+) [RHEA:24825]
  isopentenyl diphosphate + 2 oxidized [2Fe-2S]-[ferredoxin] + H2O = (2E)-4-hydroxy-3-methylbut-2-enyl diphosphate + 2 reduced [2Fe-2S]-[ferredoxin] + 2 H(+) [RHEA:24488]
